Organism: Lotus japonicus
Source: MapMan bin assignment (PLAZA 5.0)

Writer component BMI1 (5):
Lj5g0021522, Lj1g0027423, Lj1g0000165, Lj1g0008692, Lj5g0023325

Writer component RING1 (3):
Lj4g0011261, Lj3g0011048, Lj3g0005948

Regulatory component EMF1 (2):
Lj1g0012897, Lj4g0004076

Component LHP1 (1):
Lj3g0017682

LHP1-regulatory component ELP1 (1):
Lj1g0015597

MapMan bin: Chromatin organisation > post-translational histone modification > PRC1 bifunctional histone ubiquitination and methylation reader complex > core components
Identifier: 12.3.6.1
Parent bin: Chromatin organisation > post-translational histone modification > PRC1 bifunctional histone ubiquitination and methylation reader complex
Child terms with annotated genes: Chromatin organisation > post-translational histone modification > PRC1 bifunctional histone ubiquitination and methylation reader complex > core components > modification writer component BMI1 (5); Chromatin organisation > post-translational histone modification > PRC1 bifunctional histone ubiquitination and methylation reader complex > core components > modification writer component RING1 (3); Chromatin organisation > post-translational histone modification > PRC1 bifunctional histone ubiquitination and methylation reader complex > core components > regulatory component EMF1 (2); Chromatin organisation > post-translational histone modification > PRC1 bifunctional histone ubiquitination and methylation reader complex > core components > modification reader component LHP1 (1); Chromatin organisation > post-translational histone modification > PRC1 bifunctional histone ubiquitination and methylation reader complex > core components > LHP1-regulatory component ELP1 (1)
